Target: Nrap
Organism: Rattus norvegicus (translated from human by orthology)
Identifier: D4A4K6

Regulation collected from pathway and interaction resources:
1. Binding partners, no direction known: Klhl41 [HINT, HPRD, IntAct; PMID 30986853, 12692149, 23414517]